A KEGG organism pathway
Organism: Oenococcus sicerae (Prokaryotes > Bacteria > Bacilli > Oenococcus)
The steps and any description are KEGG's general ones. This genome's genes are matched to them by orthology.
Only part of this genome's gene assignments is listed here.

## Reactions
* Glycine => L-Serine. 5,10-Methylenetetrahydrofolate + Glycine + H2O <=> Tetrahydrofolate + L-Serine (R00945, EC 2.1.2.1). Catalysed by glycine hydroxymethyltransferase: DLJ48_06385.
* 2-Phospho-D-glycerate <=> Phosphoenolpyruvate. 2-Phospho-D-glycerate <=> Phosphoenolpyruvate + H2O (R00658, EC 4.2.1.11). Catalysed by enolase 1/2/3: eno (DLJ48_02610).
* Phosphoenolpyruvate => Oxaloacetate. Orthophosphate + Oxaloacetate <=> H2O + Phosphoenolpyruvate + CO2 (R00345, EC 4.1.1.31). Catalysed by phosphoenolpyruvate carboxylase: DLJ48_03250.
* Acetate <=> Acetyl phosphate. ATP + Acetate <=> ADP + Acetyl phosphate (R00315, EC 2.7.2.1). Catalysed by acetate kinase: DLJ48_00540.
* Acetyl phosphate <=> Acetyl-CoA. Acetyl-CoA + Orthophosphate <=> CoA + Acetyl phosphate (R00230, EC 2.3.1.8). Catalysed by phosphate acetyltransferase: pta (DLJ48_01370).
* L-Serine => 5,10-Methylenetetrahydromethanopterin. L-Serine + 5,6,7,8-Tetrahydromethanopterin <=> 5,10-Methylenetetrahydromethanopterin + Glycine + H2O (R09099, EC 2.1.2.1). Catalysed by glycine hydroxymethyltransferase: DLJ48_06385.
* 2-Phospho-D-glycerate <=> 3-Phospho-D-glycerate (R01518, EC 5.4.2.11). Catalysed by 2,3-bisphosphoglycerate-dependent phosphoglycerate mutase: gpmA (DLJ48_03820).

Name of this pathway: Methane metabolism - Oenococcus sicerae
KEGG pathway osi00680
Class: Metabolism > Energy metabolism

Methane is metabolized principally by methanotrophs and methanogens in the global carbon cycle. Methanotrophs consume methane as the only source of carbon, while methanogens produce methane as a metabolic byproduct. Methylotrophs, which are microorganisms that can obtain energy for growth by oxidizing one-carbon compounds, such as methanol and methane, are situated between methanotrophs and methanogens. Methanogens can obtain energy for growth by converting a limited number of substrates to methane under anaerobic conditions. Three types of methanogenic pathways are known: CO2 to methane, methanol to methane, and acetate to methane. Methanogens use 2-mercaptoethanesulfonate (CoM; coenzyme M) as the terminal methyl carrier in methanogenesis and have four enzymes for CoM biosynthesis. Coenzyme B-Coenzyme M heterodisulfide reductase (Hdr), requiring for the final reaction steps of methanogenic pathway, is divided into two types: cytoplasmic HdrABC in most methanogens and membrane-bound HdrED in Methanosarcina species. In methanotrophs and methyltrophs methane is oxidized to form formaldehyde, which is at the diverging point for further oxidation to CO2 for energy source and assimilation for biosynthesis. There are three pathways that convert formaldehyde to C2 or C3 compounds: serine pathway, ribulose monophosphate pathway, and xylulose monophosphate pathway. The first two pathways are found in prokaryotes and the third is found in yeast. As a special case of methylotrophs, various amines can be used as carbon sources in trimethylamine metabolism.
